A KEGG organism pathway
Organism: Podospora pseudopauciseta (Eukaryotes > Fungi > Ascomycetes > Sordariomycetes)
Projected from a reference pathway through KEGG orthologs, so not all of it need apply to this organism.
Only part of this genome's gene assignments is listed here.

Reactions:
* 2-Aminoethylphosphonate => CMP-2-aminoethylphosphonate. CTP + 2-Aminoethylphosphonate <=> Diphosphate + CMP-2-aminoethylphosphonate (R04247, EC 2.7.7.14). Catalysed by ethanolamine-phosphate cytidylyltransferase: MUQ1 (QC763_209940).
* N-Trimethyl-2-aminoethylphosphonate => CMP-N-trimethyl-2-aminoethylphosphonate. CTP + N-Trimethyl-2-aminoethylphosphonate <=> Diphosphate + CMP-N-trimethyl-2-aminoethylphosphonate (R02590, EC 2.7.7.15). Catalysed by choline-phosphate cytidylyltransferase: PCT1 (QC763_402770).

This pathway is Phosphonate and phosphinate metabolism - Podospora pseudopauciseta.
KEGG pathway ppsp00440
Class: Metabolism > Metabolism of other amino acids

Natural products containing carbon-phosphorous bonds, so-called C-P compounds, are derivatives of phosphonate and phosphinate with substitution of alkyl group for hydrogen of phosphorus-hydrogen bonds. C-P compounds have been found in many organisms, but only protists and bacteria, mostly Actinobacteria, have biosynthetic capacity. A common reaction in the biosynthetic pathway is C-P bond forming reaction from phosphoenolpyruvate (PEP) to phosphonopyruvate (PnPy) catalyzed by PEP phosphomutase. 2-Aminoethylphosphonate (AEP) is the most abundant C-P compound in the natural world. AEP derivatives include phosphonoprotein, phosphonoglycan, and phosphonolipid. Other known C-P compounds are bioactive substances used in medicine (antibiotics) and agriculture (herbicide) such as fosfomycin, FR-33289, rhizocticin, and bialaphos.
